Phospholipid metabolism in Poseidonocella pacifica

Class: Lipid metabolism. Proteins placed by automatic annotation (unreviewed entries).

Member: acyl phosphate:glycerol-3-phosphate acyltransferase (EC 2.3.1.275). Genes: plsY (SAMN05421688_2243, A0A1I0XH82)
  an acyl phosphate + sn-glycerol 3-phosphate = a 1-acyl-sn-glycero-3-phosphate + phosphate [RHEA:34075]
Member: phosphate acyltransferase (EC 2.3.1.274). Genes: plsX (SAMN05421688_0744, A0A1I0VL65)
  a fatty acyl-[ACP] + phosphate = an acyl phosphate + holo-[ACP] [RHEA:42292]
